AGORA2 Parabacteroides distasonis ERR2221129: genome-scale metabolic model of Parabacteroides distasonis ERR2221129 (version 2.01)
AGORA2 reconstructs the metabolism of human-associated microbes: drafts from KBase/ModelSEED refined with the DEMETER pipeline (Heinken et al. 2023, PMID 36658342).

The model has 1314 reactions, 1207 metabolites and 662 genes. Metabolites by compartment: cytoplasm 989, extracellular 109, periplasm 109.
Reactions are grouped by the subsystem they have in other AGORA2 strains.

Subsystems (reactions, genes):
- Transport, periplasmatic: 216, 0
- Glycerophospholipid metabolism: 153, 20
- Exchange/demand reaction: 119, 110
- Fatty acid synthesis: 110, 11
- Nucleotide interconversion: 56, 30
- Cell wall biosynthesis: 54, 22
- Lipopolysaccharide biosynthesis: 30, 10
- Glycolysis/gluconeogenesis: 24, 31
- Vitamin B12 metabolism: 24, 12
- Folate metabolism: 24, 21
- Valine, leucine, and isoleucine metabolism: 23, 13
- Starch and sucrose metabolism: 22, 13
- Ubiquinone and other terpenoid-quinone biosynthesis: 20, 6
- Glycine, serine, alanine, and threonine metabolism: 20, 20
- Pentose phosphate pathway: 19, 20
- Arginine and proline metabolism: 18, 18
- Aminosugar metabolism: 18, 28
- Peptide metabolism: 18, 6
- Citric acid cycle: 16, 15
- NAD metabolism: 15, 11
- Pyruvate metabolism: 14, 19
- Methionine and cysteine metabolism: 14, 14
- Phenylalanine metabolism: 14, 11
- Fructose and mannose metabolism: 14, 17
- Vitamin B6 metabolism: 13, 8
- Histidine metabolism: 13, 11
- Terpenoid backbone biosynthesis: 13, 10
- Purine synthesis: 12, 11
- Vitamin B2 metabolism: 12, 11
- Pyrimidine synthesis: 12, 21
- Pyrimidine catabolism: 11, 7
- Purine catabolism: 10, 9
- CoA synthesis: 10, 10
- Respiration: 10, 5
- Alanine and aspartate metabolism: 9, 14
- Pentose and glucuronate interconversions: 8, 7
- Urea cycle: 8, 5
- Thiamine metabolism: 8, 6
- Tryptophan metabolism: 8, 7
- Glutamate metabolism: 8, 15
- Lysine metabolism: 7, 4
- Plant polysaccharide degradation: 7, 3
- Tyrosine metabolism: 6, 9
- Propanoate metabolism: 6, 13
- Glyoxylate and dicarboxylate metabolism: 6, 8
- Inositol phosphate metabolism: 5, 12
- Biotin metabolism: 5, 8
- Galactose metabolism: 5, 13
- Cholesterol metabolism: 4, 4
- Heme synthesis: 4, 0
- Drug metabolism: 4, 0
- Unassigned: 4, 6
- Fatty acid oxidation: 3, 6
- ROS detoxification: 3, 9
- Glutathione metabolism: 2, 6
- Nucleotide sugar metabolism: 2, 3
- tRNA Charging: 2, 1
- Nucleotide salvage pathway: 2, 1
- Oxidative phosphorylation: 2, 0
- Others: 2, 2
- Sulfur metabolism: 2, 3
- Aminobenzoate degradation: 1, 4
- Butanoate metabolism: 1, 3
- Phosphonate and phosphinate metabolism: 1, 1
- Beta-alanine metabolism: 1, 1
- Benzoate degradation: 1, 2
- Tetrahydrobiopterin metabolism: 1, 2
- Miscellaneous: 1, 1
- Squalene and cholesterol synthesis: 1, 2
- Aminophosphonate metabolism: 1, 1
- Lipoate metabolism: 1, 1
- Reactions with no subsystem: 1, 0